Sphingolipid metabolism in Tricholomella constricta

Class: Lipid metabolism. Proteins placed by automatic annotation (unreviewed entries).

Member: sphingolipid 4-desaturase (EC 1.14.19.17). Genes: D9615_005064 (A0A8H5HGW4)
  an N-acylsphinganine + 2 Fe(II)-[cytochrome b5] + O2 + 2 H(+) = an N-acylsphing-4-enine + 2 Fe(III)-[cytochrome b5] + 2 H2O [RHEA:46544]
Other members. Genes: D9615_001382 (A0A8H5HLH0), D9615_001465 (A0A8H5M954)
